RNA biosynthesis > RNA polymerase II-dependent transcription > transcription co-activation > TFIId complex
Cenchrus purpureus, MapMan bin assignment (PLAZA 5.0)

Identifier: 15.3.4.2
Parent bin: RNA biosynthesis > RNA polymerase II-dependent transcription > transcription co-activation
Child terms with annotated genes: RNA biosynthesis > RNA polymerase II-dependent transcription > transcription co-activation > TFIId complex > TATA-box-binding component (9); RNA biosynthesis > RNA polymerase II-dependent transcription > transcription co-activation > TFIId complex > component TAF15 (5); RNA biosynthesis > RNA polymerase II-dependent transcription > transcription co-activation > TFIId complex > component HAF/TAF1 (5); RNA biosynthesis > RNA polymerase II-dependent transcription > transcription co-activation > TFIId complex > component TAF2 (2); RNA biosynthesis > RNA polymerase II-dependent transcription > transcription co-activation > TFIId complex > component TAF4 (5); RNA biosynthesis > RNA polymerase II-dependent transcription > transcription co-activation > TFIId complex > component TAF7 (2); RNA biosynthesis > RNA polymerase II-dependent transcription > transcription co-activation > TFIId complex > component TAF8 (5); RNA biosynthesis > RNA polymerase II-dependent transcription > transcription co-activation > TFIId complex > component TAF11 (2); RNA biosynthesis > RNA polymerase II-dependent transcription > transcription co-activation > TFIId complex > component SPT3/TAF13 (1)

RNA biosynthesis > RNA polymerase II-dependent transcription > transcription co-activation > TFIId complex > TATA-box-binding component (9):
GWHGAORA014681 GWHGAORA051535 GWHGAORA018619 GWHGAORA019049 GWHGAORA019069 GWHGAORA064419 GWHGAORA034549 GWHGAORA051567 GWHGAORA018080

RNA biosynthesis > RNA polymerase II-dependent transcription > transcription co-activation > TFIId complex > component TAF15 (5):
- GWHGAORA029945
- GWHGAORA000525
- GWHGAORA029995
- GWHGAORA000369
- GWHGAORA004468

RNA biosynthesis > RNA polymerase II-dependent transcription > transcription co-activation > TFIId complex > component HAF/TAF1 (5):
GWHGAORA014334, GWHGAORA014342, GWHGAORA029324, GWHGAORA034982, GWHGAORA057158

RNA biosynthesis > RNA polymerase II-dependent transcription > transcription co-activation > TFIId complex > component TAF2 (2):
GWHGAORA008171 GWHGAORA064803

RNA biosynthesis > RNA polymerase II-dependent transcription > transcription co-activation > TFIId complex > component TAF4 (5):
GWHGAORA028001, GWHGAORA028031, GWHGAORA031194, GWHGAORA056418, GWHGAORA056427

RNA biosynthesis > RNA polymerase II-dependent transcription > transcription co-activation > TFIId complex > component TAF7 (2):
GWHGAORA032256, GWHGAORA044116

RNA biosynthesis > RNA polymerase II-dependent transcription > transcription co-activation > TFIId complex > component TAF8 (5):
GWHGAORA019013, GWHGAORA051598, GWHGAORA014214, GWHGAORA024915, GWHGAORA014290

RNA biosynthesis > RNA polymerase II-dependent transcription > transcription co-activation > TFIId complex > component TAF11 (2):
- GWHGAORA032071
- GWHGAORA044341

RNA biosynthesis > RNA polymerase II-dependent transcription > transcription co-activation > TFIId complex > component SPT3/TAF13 (1):
GWHGAORA042248
